Organism: Chara braunii
Source: MapMan bin assignment (PLAZA 5.0)

Regulatory protein (1):
CBR_g49456

MapMan bin: Cytoskeleton organisation > microtubular network > microtubule dynamics > cortical microtubule organisation
Identifier: 20.1.5.4
Parent bin: Cytoskeleton organisation > microtubular network > microtubule dynamics
Child terms with annotated genes: Cytoskeleton organisation > microtubular network > microtubule dynamics > cortical microtubule organisation > regulatory protein (CORD) (1)
